# Propanoate metabolism - Nocardioides okcheonensis
KEGG pathway noq00640
Organism: Nocardioides okcheonensis (Prokaryotes > Bacteria > Actinomycetota > Nocardioides)
Genes are placed on KEGG's reference pathway by orthology. The organism may not use every step.
Class: Metabolism > Carbohydrate metabolism

## Propanoyl-CoA metabolism, propanoyl-CoA => succinyl-CoA (module M00741, complete in this genome)
1. Propanoyl-CoA => (S)-Methylmalonyl-CoA. ATP + Propanoyl-CoA + HCO3- <=> ADP + Orthophosphate + (S)-Methylmalonyl-CoA (R01859, EC 6.4.1.3). Catalysed by acetyl-CoA/propionyl-CoA/long-chain acyl-CoA carboxylase, biotin carboxylase, biotin carboxyl carrier protein: LN652_18520; acetyl-CoA/propionyl-CoA carboxylase carboxyl transferase subunit: LN652_20865; propionyl-CoA/long-chain acyl-CoA carboxylase carboxyl transferase subunit: LN652_18605; acyl-CoA carboxylase epsilon subunit: LN652_18600.
2. (S)-Methylmalonyl-CoA <=> (R)-Methylmalonyl-CoA. (R)-Methylmalonyl-CoA <=> (S)-Methylmalonyl-CoA (R02765, EC 5.1.99.1). Catalysed by methylmalonyl-CoA/ethylmalonyl-CoA epimerase: mce (LN652_20250).
3. (R)-Methylmalonyl-CoA <=> Succinyl-CoA (R00833, EC 5.4.99.2). Catalysed by methylmalonyl-CoA mutase: LN652_18245, scpA (LN652_18250).

## Further reactions
  Propanoyl-CoA <=> Propenoyl-CoA. Propanoyl-CoA + Oxygen <=> Propenoyl-CoA + Hydrogen peroxide (R12356, EC 1.3.3.6). Catalysed by acyl-CoA oxidase: LN652_15635.
  Propenoyl-CoA <=> 3-Hydroxypropionyl-CoA. 3-Hydroxypropionyl-CoA <=> Propenoyl-CoA + H2O (R03045, EC 4.2.1.17). Catalysed by enoyl-CoA hydratase: LN652_19410, LN652_20340; 3-hydroxyacyl-CoA dehydrogenase / enoyl-CoA hydratase / 3-hydroxybutyryl-CoA epimerase: LN652_12155.
  3-Oxopropanoate => Acetyl-CoA. 3-Oxopropanoate + CoA + NAD+ <=> Acetyl-CoA + CO2 + NADH + H+ (R00705, EC 1.2.1.18, 1.2.1.27). Catalysed by malonate-semialdehyde dehydrogenase (acetylating) / methylmalonate-semialdehyde dehydrogenase: LN652_15505.
  3-Oxopropanoate => Acetyl-CoA. 3-Oxopropanoate + CoA + NADP+ <=> Acetyl-CoA + CO2 + NADPH + H+ (R00706, EC 1.2.1.18). Catalysed by malonate-semialdehyde dehydrogenase (acetylating) / methylmalonate-semialdehyde dehydrogenase: LN652_15505.
  (Z)-But-2-ene-1,2,3-tricarboxylate <=> (2S,3R)-3-Hydroxybutane-1,2,3-tricarboxylate. (2S,3R)-3-Hydroxybutane-1,2,3-tricarboxylate <=> (Z)-But-2-ene-1,2,3-tricarboxylate + H2O (R04425, EC 4.2.1.99). Catalysed by aconitate hydratase A / 2-methylisocitrate dehydratase: acnA (LN652_01520).
  Propanoyl-CoA <=> Propionyladenylate. Propionyladenylate + CoA <=> AMP + Propanoyl-CoA (R00926, EC 6.2.1.1). Catalysed by acetyl-CoA synthetase: LN652_00175, acs (LN652_14975).
  Propionyladenylate <=> Propanoate. ATP + Propanoate <=> Diphosphate + Propionyladenylate (R01354, EC 6.2.1.1). Catalysed by acetyl-CoA synthetase: LN652_00175, acs.
  Thiamin diphosphate + 2-Oxobutanoate => 2-(alpha-Hydroxypropyl)thiamine diphosphate. 2-Oxobutanoate + Thiamin diphosphate <=> 2-(alpha-Hydroxypropyl)thiamine diphosphate + CO2 (R10996, EC 1.2.4.4). Catalysed by 2-oxoisovalerate dehydrogenase E1 component subunit alpha: pdhA (LN652_11875); 2-oxoisovalerate dehydrogenase E1 component subunit beta: LN652_11870.
  2-(alpha-Hydroxypropyl)thiamine diphosphate + Enzyme N6-(lipoyl)lysine <=> Enzyme N6-(S-propyldihydrolipoyl)lysine + Thiamin diphosphate (R10997, EC 1.2.4.4). Catalysed by 2-oxoisovalerate dehydrogenase E1 component subunit alpha: pdhA; 2-oxoisovalerate dehydrogenase E1 component subunit beta: LN652_11870.
  Enzyme N6-(S-propyldihydrolipoyl)lysine => Enzyme N6-(dihydrolipoyl)lysine + Propanoyl-CoA. Propanoyl-CoA + Enzyme N6-(dihydrolipoyl)lysine <=> CoA + Enzyme N6-(S-propyldihydrolipoyl)lysine (R10998, EC 2.3.1.168). Catalysed by 2-oxoisovalerate dehydrogenase E2 component (dihydrolipoyl transacylase): LN652_11865.
  Enzyme N6-(dihydrolipoyl)lysine => Enzyme N6-(lipoyl)lysine. Enzyme N6-(dihydrolipoyl)lysine + NAD+ <=> Enzyme N6-(lipoyl)lysine + NADH + H+ (R07618, EC 1.8.1.4). Catalysed by dihydrolipoyl dehydrogenase: lpdA (LN652_00505), lpdA (LN652_18440).
  beta-Alanine <=> 3-Oxopropanoate. beta-Alanine + 2-Oxoglutarate <=> 3-Oxopropanoate + L-Glutamate (R00908, EC 2.6.1.19). Catalysed by 4-aminobutyrate aminotransferase / (S)-3-amino-2-methylpropionate transaminase / 5-aminovalerate transaminase: gabT (LN652_17245).
  Acetyl-CoA => Malonyl-CoA. ATP + Acetyl-CoA + HCO3- <=> ADP + Orthophosphate + Malonyl-CoA (R00742, EC 6.4.1.2). Catalysed by acetyl-CoA/propionyl-CoA/long-chain acyl-CoA carboxylase, biotin carboxylase, biotin carboxyl carrier protein: LN652_18520; acetyl-CoA/propionyl-CoA carboxylase carboxyl transferase subunit: LN652_20865.
  (S)-Methylmalonate semialdehyde => Propanoyl-CoA. (S)-Methylmalonate semialdehyde + CoA + NAD+ <=> Propanoyl-CoA + CO2 + NADH + H+ (R00935, EC 1.2.1.27). Catalysed by malonate-semialdehyde dehydrogenase (acetylating) / methylmalonate-semialdehyde dehydrogenase: LN652_15505.
  Succinate <=> Succinyl-CoA. ATP + Succinate + CoA <=> ADP + Orthophosphate + Succinyl-CoA (R00405, EC 6.2.1.5). Catalysed by succinyl-CoA synthetase alpha subunit: sucD (LN652_18090); succinyl-CoA synthetase beta subunit: sucC (LN652_18085).
  2-Hydroxybutanoic acid <=> 2-Oxobutanoate. 2-Hydroxybutanoic acid + NAD+ <=> 2-Oxobutanoate + NADH + H+ (R01000, EC 1.1.1.27). Catalysed by L-lactate dehydrogenase: LN652_17845.

## Modules complete in this genome
  Propanoyl-CoA metabolism, propanoyl-CoA => succinyl-CoA (M00741)
